# Cib3
Organism: Mus musculus (translated from human by orthology)
Evidence: text mining, prediction, high-throughput screens or automatic expansion of pathway diagrams; not curated as such by hand
Identifier: A0A5F8MPX9

Text-mined or predicted regulation:
Transcription factors without a cited paper, each regulates transcription of Cib3: Cebpa, Ctcf, Egr1, Esr1, Fos, Foxa1, Gata3, Hnf4a, Stat1, Tfap2c [PAZAR, DoRothEA confidence D]